Organism: Homo sapiens

Components:
- LRRTM4 (Leucine-rich repeat transmembrane neuronal protein 4, UniProt Q86VH4)
- SHOC2 (Leucine-rich repeat protein SHOC-2, UniProt Q9UQ13)

hu.MAP: huMAP3_13348.1
Evidence: machine learning method evidence used in automatic assertion (ECO:0008004)

Complex: Predicted complex LRRTM4-SHOC2
Complex Portal accession: CPX-11069